Purine metabolism in Henningerozyma blattae
Subsystem of ecModel_batch (Yeast-Species-GEMs, ec_Tetrapisispora_blattae_GEM), a genome-scale metabolic model of Henningerozyma blattae. It holds 106 reactions and 48 genes.

- adenosine + ATP -> ADP + AMP + H+ in the cytoplasm. adenosine kinase (EC 2.7.1.20), encoded by ADO1 [I2H9I0_TETBL].
- AMP + H+ + H2O -> ammonium + IMP in the cytoplasm. adenosine monophosphate deaminase (EC 3.5.4.6), encoded by AMD1 [I2H0V4_TETBL].
- H2O + IMP -> phosphoribosyl-formamido-carboxamide in the cytoplasm. inosine monophosphate cyclohydrolase (reversible) (EC 2.1.2.3, 3.5.4.10), encoded by ADE16 [YLR028C] or ADE17 [I2H046_TETBL].
- phosphoribosyl-formamido-carboxamide -> H2O + IMP in the cytoplasm. inosine monophosphate cyclohydrolase (EC 2.1.2.3, 3.5.4.10), encoded by ADE16 [YLR028C] or ADE17 [I2H046_TETBL].
- H2O + IMP + 3.3347e-07 prot_I2H2T2 -> inosine + phosphate in the cytoplasm. 5'-nucleotidase (IMP) (No1), encoded by ISN1 [I2H2T2_TETBL].
- inosine + phosphate + 2.3343e-06 prot_I2H5X6 -> alpha-D-ribose 1-phosphate(2-) + hypoxanthine in the cytoplasm. inosine phosphorylase (No1), encoded by PNP1 [I2H5X6_TETBL].
- alpha-D-ribose 1-phosphate(2-) -> ribose-5-phosphate in the cytoplasm. phosphopentomutase (EC 5.4.2.2, 5.4.2.7), encoded by PGM1 [I2H014_TETBL] or PGM2 [YMR105C] or PRM15 [I2GYG4_TETBL].
- ATP + ribose-5-phosphate -> AMP + H+ + PRPP in the cytoplasm. phosphoribosylpyrophosphate synthetase (EC 2.7.6.1), encoded by (PRS1 [I2H9B4_TETBL] and PRS2 [YER099C]) or (PRS1 [I2H9B4_TETBL] and PRS3 [I2H8V7_TETBL]) or (PRS1 [I2H9B4_TETBL] and PRS4 [I2H2G6_TETBL]) or (PRS2 [YER099C] and PRS5 [I2H5H5_TETBL]) or (PRS4 [I2H2G6_TETBL] and PRS5 [I2H5H5_TETBL]).
- adenine + PRPP -> AMP + diphosphate in the cytoplasm. adenine phosphoribosyltransferase (EC 2.4.2.7), encoded by APT1 [I2H4Q4_TETBL].
- guanine + PRPP -> diphosphate + GMP in the cytoplasm. guanine phosphoribosyltransferase (EC 2.4.2.8), encoded by HPT1 [I2GV96_TETBL].
- ATP + GMP -> ADP + GDP in the cytoplasm. guanylate kinase (EC 2.7.4.8), encoded by GUK1 [I2H4P3_TETBL].
- dATP + GMP -> dADP + GDP in the cytoplasm. guanylate kinase (GMP:dATP) (EC 2.7.4.8), encoded by GUK1 [I2H4P3_TETBL].
- dADP + GDP -> dATP + GMP in the cytoplasm. guanylate kinase (GMP:dATP) (reversible) (EC 2.7.4.8), encoded by GUK1 [I2H4P3_TETBL].
- ATP + dADP + 1.3323e-07 prot_I2GUT2 -> ADP + dATP in the cytoplasm. nucleoside diphosphate kinase (No1), encoded by YNK1 [I2GUT2_TETBL].
- hypoxanthine + PRPP -> diphosphate + IMP in the cytoplasm. hypoxanthine phosphoribosyltransferase (Hypoxanthine) (EC 2.4.2.8), encoded by HPT1 [I2GV96_TETBL].
- GTP + IMP + L-aspartate + 5.0505e-05 prot_I2H6H2 -> adenylo-succinate + GDP + 2 H+ + phosphate in the cytoplasm. adenylosuccinate synthase (No1), encoded by ADE12 [I2H6H2_TETBL].
- adenylo-succinate + 0.00015964 prot_I2GWW9 -> AMP + fumarate in the cytoplasm. adenylosuccinate lyase (No1), encoded by ADE13 [I2GWW9_TETBL].
- AMP + fumarate + 0.00015964 prot_I2GWW9 -> adenylo-succinate in the cytoplasm. adenylosuccinate lyase (reversible) (No1), encoded by ADE13 [I2GWW9_TETBL].
- H2O + IMP + NAD + 0.0092593 prot_I2H559 -> H+ + NADH + xanthosine-5-phosphate in the cytoplasm. IMP dehydrogenase (No1), no gene assigned.
- ATP + H2O + L-glutamine + xanthosine-5-phosphate -> AMP + diphosphate + GMP + 2 H+ + L-glutamate in the cytoplasm. GMP synthase (EC 6.3.5.2), encoded by GUA1 [I2H2L6_TETBL].
- H2O + L-glutamine + PRPP + 0.0023148 prot_I2H288 -> 5-phosphoribosylamine + diphosphate + L-glutamate in the cytoplasm. phosphoribosylpyrophosphate amidotransferase (No1), encoded by ADE4 [I2H288_TETBL].
- 5-phosphoribosylamine + ATP + L-glycine -> 5-phospho-ribosyl-glycineamide + ADP + H+ + phosphate in the cytoplasm. phosphoribosylglycinamidine synthetase (EC 6.3.3.1, 6.3.4.13), encoded by ADE5,7 [I2H3Y7_TETBL].
- 10-formyl-THF + 5-phospho-ribosyl-glycineamide -> 5'-phosphoribosyl-N-formylglycineamide + H+ + THF in the cytoplasm. glycinamide ribotide transformylase (EC 2.1.2.2), encoded by ADE8 [I2H2T0_TETBL].
- 5'-phosphoribosyl-N-formylglycineamide + ATP + H2O + L-glutamine -> 5'-phosphoribosyl-N-formylglycineamidine + ADP + H+ + L-glutamate + phosphate in the cytoplasm. 5'-phosphoribosylformyl glycinamidine synthetase (EC 6.3.5.3), encoded by ADE6 [I2GWW2_TETBL].
- 5'-phosphoribosyl-N-formylglycineamidine + ATP -> 5'-phosphoribosyl-5-aminoimidazole + ADP + 2 H+ + phosphate in the cytoplasm. phopshoribosylaminoimidazole synthetase (EC 6.3.3.1, 6.3.4.13), encoded by ADE5,7 [I2H3Y7_TETBL].
- 5'-phosphoribosyl-5-aminoimidazole + ATP + CO2 + H2O + 6.9444e-06 prot_I2GVB5 -> ADP + H+ + phosphate + phosphoribosyl-carboxy-aminoimidazole in the cytoplasm. phosphoribosylaminoimidazole-carboxylase (No1), encoded by ADE2 [I2GVB5_TETBL].
- ATP + L-aspartate + phosphoribosyl-carboxy-aminoimidazole -> 5'-phosphoribosyl-4-(N-succinocarboxamide)-5-aminoimidazole + ADP + H+ + phosphate in the cytoplasm. phosphoribosyl amino imidazolesuccinocarbozamide synthetase (EC 6.3.2.6), encoded by ADE1 [I2H6M6_TETBL].
- 5'-phosphoribosyl-4-(N-succinocarboxamide)-5-aminoimidazole + 0.00015964 prot_I2GWW9 -> AICAR + fumarate in the cytoplasm. adenylosuccinate lyase (AICAR) (No1), encoded by ADE13 [I2GWW9_TETBL].
- 10-formyl-THF + AICAR -> phosphoribosyl-formamido-carboxamide + THF in the cytoplasm. phosphoribosylaminoimidazolecarboxamide formyltransferase (EC 2.1.2.3, 3.5.4.10), encoded by ADE16 [YLR028C] or ADE17 [I2H046_TETBL].
- phosphoribosyl-formamido-carboxamide + THF -> 10-formyl-THF + AICAR in the cytoplasm. phosphoribosylaminoimidazolecarboxamide formyltransferase (reversible) (EC 2.1.2.3, 3.5.4.10), encoded by ADE16 [YLR028C] or ADE17 [I2H046_TETBL].
- ribose-5-phosphate -> alpha-D-ribose 1-phosphate(2-) in the cytoplasm. phosphopentomutase (reversible) (EC 5.4.2.2, 5.4.2.7), encoded by PGM1 [I2H014_TETBL] or PGM2 [YMR105C] or PRM15 [I2GYG4_TETBL].
- alpha-D-ribose 1-phosphate(2-) + guanine + 1.7581e-06 prot_I2H5X6 -> guanosine + phosphate in the cytoplasm. guanosine phosphorylase (reversible) (No1), encoded by PNP1 [I2H5X6_TETBL].
- guanosine + phosphate + 4.7081e-06 prot_I2H5X6 -> alpha-D-ribose 1-phosphate(2-) + guanine in the cytoplasm. guanosine phosphorylase (No1), encoded by PNP1 [I2H5X6_TETBL].
- alpha-D-ribose 1-phosphate(2-) + hypoxanthine + 2.1872e-06 prot_I2H5X6 -> inosine + phosphate in the cytoplasm. inosine phosphorylase (reversible) (No1), encoded by PNP1 [I2H5X6_TETBL].
- ATP -> 3',5'-cyclic AMP + diphosphate in the cytoplasm. adenylate cyclase (EC 4.6.1.1), encoded by CYR1 [I2H1B4_TETBL].
- 3',5'-cyclic AMP + H2O -> pmet_r_0033 in the cytoplasm. 3',5'-cyclic-nucleotide phosphodiesterase (arm), encoded by PDE1 [I2H3X8_TETBL] or PDE2 [I2GVT6_TETBL].
- pmet_r_0033 + 1.3228e-05 prot_I2H3X8 -> AMP + H+ in the cytoplasm. 3',5'-cyclic-nucleotide phosphodiesterase (No1), encoded by PDE1 [I2H3X8_TETBL].
- pmet_r_0033 + 1.3228e-05 prot_I2GVT6 -> AMP + H+ in the cytoplasm. 3',5'-cyclic-nucleotide phosphodiesterase (No2), encoded by PDE2 [I2GVT6_TETBL].
- ADP + ATP + H+ -> P(1),P(4)-bis(5'-adenosyl) tetraphosphate + phosphate in the cytoplasm. ATP adenylyltransferase (EC 2.7.7.5, 2.7.7.53), encoded by APA2 [I2GVZ2_TETBL].
- H2O + P(1),P(4)-bis(5'-adenosyl) tetraphosphate -> 2 ADP + 2 H+ in the cytoplasm. Ap4A hydrolase (EC 3.6.1.29), encoded by HNT2 [I2H195_TETBL].
- ADP + GTP + H+ -> P1-(5'-adenosyl),P4-(5'-guanosyl) tetraphosphate + phosphate in the cytoplasm. ATP adenylyltransferase (EC 2.7.7.5, 2.7.7.53), encoded by APA1 [YCL050C].
- GDP + GTP + H+ -> P(1),P(4)-bis(5'-guanosyl) tetraphosphate + phosphate in the cytoplasm. ATP adenylyltransferase (EC 2.7.7.5, 2.7.7.53), encoded by APA1 [YCL050C].
- ATP [cytoplasm] + H2O [cytoplasm] -> ADP [cytoplasm] + H+ [extracellular] + phosphate [cytoplasm]. ATPase, cytosolic (EC 3.6.1.5, 3.6.3.6), encoded by YND1 [I2GUV4_TETBL].
- ADP + H2O -> AMP + H+ + phosphate in the cytoplasm. nucleoside diphosphatase (EC 3.6.1.5), encoded by YND1 [I2GUV4_TETBL].
- GDP + H2O -> GMP + H+ + phosphate in the cytoplasm. nucleoside diphosphatase (EC 3.6.1.5), encoded by YND1 [I2GUV4_TETBL].
- H2O + UDP -> H+ + phosphate + UMP in the cytoplasm. nucleoside diphosphatase (EC 3.6.1.5), encoded by YND1 [I2GUV4_TETBL].
- GTP + H2O -> GDP + H+ + phosphate in the cytoplasm. nucleoside triphosphatase (EC 3.6.1.5), encoded by FUN12 [I2H4E6_TETBL] or DNM1 [I2H867_TETBL] or YND1 [I2GUV4_TETBL].
- ATP + H+ + sulphate -> 5'-adenylyl sulfate + diphosphate in the cytoplasm. sulfate adenylyltransferase (EC 2.7.7.4), encoded by MET3 [I2GZN6_TETBL].
- 5'-adenylyl sulfate + ATP + 6.3131e-05 prot_I2GZ20 -> 3'-phospho-5'-adenylyl sulfate + ADP + H+ in the cytoplasm. adenylyl-sulfate kinase (No1), encoded by MET14 [I2GZ20_TETBL].
- ADP + H+ + sulphate -> 5'-adenylyl sulfate + phosphate in the cytoplasm. sulfate adenylyltransferase (ADP) (EC 2.7.7.5, 2.7.7.53), encoded by APA1 [YCL050C].
- 2 ADP + 2 H+ -> H2O + P(1),P(4)-bis(5'-adenosyl) tetraphosphate in the cytoplasm. Ap4A hydrolase (reversible) (EC 3.6.1.29), encoded by HNT2 [I2H195_TETBL].
- 3',5'-cyclic dAMP + H2O + 1.3228e-05 prot_I2GVT6 -> dAMP + H+ in the cytoplasm. 3',5'-cyclic-nucleotide phosphodiesterase (No1), encoded by PDE2 [I2GVT6_TETBL].
- 3',5'-cyclic IMP + H2O + 1.3228e-05 prot_I2GVT6 -> H+ + IMP in the cytoplasm. 3',5'-cyclic-nucleotide phosphodiesterase (No1), encoded by PDE2 [I2GVT6_TETBL].
- 3',5'-cyclic GMP + H2O + 1.3228e-05 prot_I2GVT6 -> GMP + H+ in the cytoplasm. 3',5'-cyclic-nucleotide phosphodiesterase (No1), encoded by PDE2 [I2GVT6_TETBL].
- 3',5'-cyclic CMP + H2O + 1.3228e-05 prot_I2GVT6 -> CMP + H+ in the cytoplasm. 3',5'-cyclic-nucleotide phosphodiesterase (No1), encoded by PDE2 [I2GVT6_TETBL].
- adenine + H+ + H2O + 5.0505e-05 prot_I2H2D2 -> ammonium + hypoxanthine in the cytoplasm. adenine deaminase (No1), encoded by AAH1 [I2H2D2_TETBL].
- adenosine + H+ + H2O + 5.0505e-05 prot_I2H2D2 -> ammonium + inosine in the cytoplasm. adenosine deaminase (No1), encoded by AAH1 [I2H2D2_TETBL].
- AMP + ATP -> pmet_r_0148 in the cytoplasm. adenylate kinase (arm), encoded by FAP7 [I2H411_TETBL] or ADK1 [I2H967_TETBL].
- pmet_r_0148 + 5.5556e-06 prot_I2H411 -> 2 ADP in the cytoplasm. adenylate kinase (No1), encoded by FAP7 [I2H411_TETBL].
- pmet_r_0148 + 5.5556e-06 prot_I2H967 -> 2 ADP in the cytoplasm. adenylate kinase (No2), encoded by ADK1 [I2H967_TETBL].
- AMP [mitochondrion] + ATP [mitochondrion] + 2.3742e-06 prot_I2H6B7 [cytoplasm] -> 2 ADP [mitochondrion]. adenylate kinase (No1), encoded by ADK2 [I2H6B7_TETBL].
- AMP [mitochondrion] + GTP [mitochondrion] + 2.3742e-06 prot_I2H6B7 [cytoplasm] -> ADP [mitochondrion] + GDP [mitochondrion]. adenylate kinase (GTP) (No1), encoded by ADK2 [I2H6B7_TETBL].
- 2'-deoxyadenosine + H+ + H2O + 5.0505e-05 prot_I2H2D2 -> 2'-deoxyinosine + ammonium in the cytoplasm. deoxyadenosine deaminase (No1), encoded by AAH1 [I2H2D2_TETBL].
- ATP + dTDP + 2.0886e-05 prot_I2GUT2 -> ADP + dTTP in the cytoplasm. nucleoside diphosphate kinase (No1), encoded by YNK1 [I2GUT2_TETBL].
- ATP + GDP + 1.3323e-07 prot_I2GUT2 -> ADP + GTP in the cytoplasm. nucleoside diphosphate kinase (No1), encoded by YNK1 [I2GUT2_TETBL].
- ATP + UDP + 1.3323e-07 prot_I2GUT2 -> ADP + UTP in the cytoplasm. nucleoside-diphosphate kinase (ATP:UDP) (No1), encoded by YNK1 [I2GUT2_TETBL].
- H2O + UTP -> H+ + phosphate + UDP in the cytoplasm. nucleoside triphosphatase (EC 3.6.1.5), encoded by YND1 [I2GUV4_TETBL].
- nicotinamide ribose + phosphate + 4.9603e-06 prot_I2H207 + 4.9603e-06 prot_I2H2T7 + 4.9603e-06 prot_I2H5X6 -> alpha-D-ribose 1-phosphate(2-) + H+ + nicotinamide in the cytoplasm. purine-nucleoside phosphorylase (No1), encoded by URH1 [I2H2T7_TETBL] and MEU1 [I2H207_TETBL] and PNP1 [I2H5X6_TETBL].
- ADP + H+ + phosphoenolpyruvate + 1.1973e-06 prot_I2GVU3 -> ATP + pyruvate in the cytoplasm. pyruvate kinase (No1), encoded by PYK2 [I2GVU3_TETBL].
- ADP + TRX1 -> pmet_r_0974 in the cytoplasm. ribonucleotide reductase (arm), encoded by RNR1 [I2H9S9_TETBL] or RNR3 [YIL066C] or RNR2 [I2H801_TETBL].
- pmet_r_0974 + 0.00095785 prot_I2H9S9 -> dADP + H2O + TRX1 disulphide in the cytoplasm. ribonucleotide reductase (No1), encoded by RNR1 [I2H9S9_TETBL].
- pmet_r_0974 + 0.00095785 prot_I2H801 -> dADP + H2O + TRX1 disulphide in the cytoplasm. ribonucleotide reductase (No2), encoded by RNR2 [I2H801_TETBL].
- ADP + TRX1 -> pmet_r_0975 in the nucleus. ribonucleotide reductase (arm), encoded by RNR1 [I2H9S9_TETBL] or RNR3 [YIL066C] or RNR2 [I2H801_TETBL].
- 0.00095785 prot_I2H9S9 [cytoplasm] + pmet_r_0975 [nucleus] -> dADP [nucleus] + H2O [nucleus] + TRX1 disulphide [nucleus]. ribonucleotide reductase (No1), encoded by RNR1 [I2H9S9_TETBL].
- 0.00095785 prot_I2H801 [cytoplasm] + pmet_r_0975 [nucleus] -> dADP [nucleus] + H2O [nucleus] + TRX1 disulphide [nucleus]. ribonucleotide reductase (No2), encoded by RNR2 [I2H801_TETBL].
- CDP + TRX1 -> pmet_r_0977 in the nucleus. ribonucleotide reductase (arm), encoded by RNR1 [I2H9S9_TETBL] or RNR3 [YIL066C] or RNR2 [I2H801_TETBL].
- 0.00095785 prot_I2H9S9 [cytoplasm] + pmet_r_0977 [nucleus] -> dCDP [nucleus] + H2O [nucleus] + TRX1 disulphide [nucleus]. ribonucleotide reductase (No1), encoded by RNR1 [I2H9S9_TETBL].
- 0.00095785 prot_I2H801 [cytoplasm] + pmet_r_0977 [nucleus] -> dCDP [nucleus] + H2O [nucleus] + TRX1 disulphide [nucleus]. ribonucleotide reductase (No2), encoded by RNR2 [I2H801_TETBL].
- GDP + TRX1 -> pmet_r_0978 in the cytoplasm. ribonucleotide reductase (arm), encoded by RNR1 [I2H9S9_TETBL] or RNR3 [YIL066C] or RNR2 [I2H801_TETBL].
- 0.00095785 prot_I2H9S9 + pmet_r_0978 -> dGDP + H2O + TRX1 disulphide in the cytoplasm. ribonucleotide reductase (No1), encoded by RNR1 [I2H9S9_TETBL].
- ADP + dGDP -> ATP + dGMP in the cytoplasm. deoxyguanylate kinase (dGMP:ATP) (reversible) (EC 2.7.4.8), encoded by GUK1 [I2H4P3_TETBL].
- ATP + dGMP -> ADP + dGDP in the cytoplasm. deoxyguanylate kinase (dGMP:ATP) (EC 2.7.4.8), encoded by GUK1 [I2H4P3_TETBL].
- ATP + dGDP + 1.3323e-07 prot_I2GUT2 -> ADP + dGTP in the cytoplasm. nucleoside diphosphate kinase (No1), encoded by YNK1 [I2GUT2_TETBL].
- 0.00095785 prot_I2H801 + pmet_r_0978 -> dGDP + H2O + TRX1 disulphide in the cytoplasm. ribonucleotide reductase (No2), encoded by RNR2 [I2H801_TETBL].
- GDP + TRX1 -> pmet_r_0979 in the nucleus. ribonucleotide reductase (arm), encoded by RNR1 [I2H9S9_TETBL] or RNR3 [YIL066C] or RNR2 [I2H801_TETBL].
- 0.00095785 prot_I2H9S9 [cytoplasm] + pmet_r_0979 [nucleus] -> dGDP [nucleus] + H2O [nucleus] + TRX1 disulphide [nucleus]. ribonucleotide reductase (No1), encoded by RNR1 [I2H9S9_TETBL].
- 0.00095785 prot_I2H801 [cytoplasm] + pmet_r_0979 [nucleus] -> dGDP [nucleus] + H2O [nucleus] + TRX1 disulphide [nucleus]. ribonucleotide reductase (No2), encoded by RNR2 [I2H801_TETBL].
- ADP [mitochondrion] + GDP [mitochondrion] + 2.3742e-06 prot_I2H6B7 [cytoplasm] -> AMP [mitochondrion] + GTP [mitochondrion]. adenylate kinase (GTP) (reversible) (No1), encoded by ADK2 [I2H6B7_TETBL].
- CDP + H2O -> CMP + H+ + phosphate in the cytoplasm. nucleoside diphosphatase (EC 3.6.1.5), encoded by YND1 [I2GUV4_TETBL].
- H2O + IDP -> H+ + IMP + phosphate in the cytoplasm. nucleoside diphosphatase (EC 3.6.1.5), encoded by YND1 [I2GUV4_TETBL].
- CTP + H2O -> CDP + H+ + phosphate in the cytoplasm. nucleoside triphosphatase (EC 3.6.1.5), encoded by YND1 [I2GUV4_TETBL].
- ATP + CDP + 1.3323e-07 prot_I2GUT2 -> ADP + CTP in the cytoplasm. nucleoside diphosphate kinase (No1), encoded by YNK1 [I2GUT2_TETBL].
- CDP + TRX1 -> pmet_r_0976 in the cytoplasm. ribonucleotide reductase (arm), encoded by RNR1 [I2H9S9_TETBL] or RNR3 [YIL066C] or RNR2 [I2H801_TETBL].
- 0.00095785 prot_I2H9S9 + pmet_r_0976 -> dCDP + H2O + TRX1 disulphide in the cytoplasm. ribonucleotide reductase (No1), encoded by RNR1 [I2H9S9_TETBL].
- ATP + dCDP + 1.3323e-07 prot_I2GUT2 -> ADP + dCTP in the cytoplasm. nucleoside diphosphate kinase (No1), encoded by YNK1 [I2GUT2_TETBL].
- 0.00095785 prot_I2H801 + pmet_r_0976 -> dCDP + H2O + TRX1 disulphide in the cytoplasm. ribonucleotide reductase (No2), encoded by RNR2 [I2H801_TETBL].
- H2O + ITP -> H+ + IDP + phosphate in the cytoplasm. nucleoside triphosphatase (EC 3.6.1.5), encoded by YND1 [I2GUV4_TETBL].
- ATP + IDP + 1.3323e-07 prot_I2GUT2 -> ADP + ITP in the cytoplasm. nucleoside diphosphate kinase (No1), encoded by YNK1 [I2GUT2_TETBL].
- D-glucose 6-phosphate -> D-glucose 1-phosphate in the cytoplasm. phosphoglucomutase (EC 5.4.2.2), encoded by PGM2 [YMR105C] or PGM1 [I2H014_TETBL].
- D-glucose 1-phosphate -> D-glucose 6-phosphate in the cytoplasm. phosphoglucomutase (reversible) (EC 5.4.2.2), encoded by PGM2 [YMR105C] or PGM1 [I2H014_TETBL].
- ATP + dIDP + 1.3323e-07 prot_I2GUT2 -> ADP + dITP in the cytoplasm. nucleoside diphosphate kinase (No1), encoded by YNK1 [I2GUT2_TETBL].
- ADP + dITP + 2.0886e-05 prot_I2GUT2 -> ATP + dIDP in the cytoplasm. nucleoside diphosphate kinase (reversible) (No1), encoded by YNK1 [I2GUT2_TETBL].
- ATP + dUDP + 1.3323e-07 prot_I2GUT2 -> ADP + dUTP in the cytoplasm. nucleoside diphosphate kinase (No1), encoded by YNK1 [I2GUT2_TETBL].
- ADP + dUTP + 2.0886e-05 prot_I2GUT2 -> ATP + dUDP in the cytoplasm. nucleoside diphosphate kinase (reversible) (No1), encoded by YNK1 [I2GUT2_TETBL].
- guanosine [mitochondrion] + phosphate [mitochondrion] + 4.7081e-06 prot_I2H5X6 [cytoplasm] -> alpha-D-ribose 1-phosphate(2-) [mitochondrion] + guanine [mitochondrion]. guanosine phosphorylase (No1), encoded by PNP1 [I2H5X6_TETBL].
- alpha-D-ribose 1-phosphate(2-) [mitochondrion] + guanine [mitochondrion] + 1.7581e-06 prot_I2H5X6 [cytoplasm] -> guanosine [mitochondrion] + phosphate [mitochondrion]. guanosine phosphorylase (reversible) (No1), encoded by PNP1 [I2H5X6_TETBL].

Genes: ADE6, APT1, ADO1, AMD1, CYR1, HNT2, APA2, APA1, YND1, GUK1, ADE8, GUA1, HPT1, ADE16, ADE17, FUN12, DNM1, ADE5,7, PGM2, PGM1, PRM15, ADE1, PRS1, PRS2, PRS3, PRS4, PRS5, MET3, PDE1, PDE2, ISN1, AAH1, FAP7, ADK1, ADK2, ADE13, ADE12, MET14, YNK1, ADE2, ADE4, URH1, MEU1, PNP1, PYK2, RNR1, RNR3, RNR2